A KEGG organism pathway
Organism: Shigella dysenteriae 1617 (serotype 1) (Prokaryotes > Bacteria > Enterobacteria > Shigella)
Derived from the reference map by orthology, which does not show that the pathway is active here.

## Reaction sequence 1
(1) L-Valine <=> 3-Methyl-2-oxobutanoic acid. L-Valine + 2-Oxoglutarate <=> 3-Methyl-2-oxobutanoic acid + L-Glutamate (R01214, EC 2.6.1.42). Catalysed by branched-chain amino acid aminotransferase: Asd1617_05210.
(2) 3-Methyl-2-oxobutanoic acid => 2-Dehydropantoate. 5,10-Methylenetetrahydrofolate + 3-Methyl-2-oxobutanoic acid + H2O <=> Tetrahydrofolate + 2-Dehydropantoate (R01226, EC 2.1.2.11). Catalysed by 3-methyl-2-oxobutanoate hydroxymethyltransferase: Asd1617_00180.
(3) 2-Dehydropantoate <=> (R)-Pantoate. (R)-Pantoate + NADP+ <=> 2-Dehydropantoate + NADPH + H+ (R02472, EC 1.1.1.169). Catalysed by 2-dehydropantoate 2-reductase: Asd1617_00381.
(4) New starting compound: L-Aspartate => beta-Alanine. L-Aspartate <=> beta-Alanine + CO2 (R00489, EC 4.1.1.11). Catalysed by aspartate 1-decarboxylase: Asd1617_00048.
(5) (R)-Pantoate + beta-Alanine => Pantothenate. ATP + (R)-Pantoate + beta-Alanine <=> AMP + Diphosphate + Pantothenate (R02473, EC 6.3.2.1). Catalysed by pantoate--beta-alanine ligase: Asd1617_00181.

## Reaction sequence 2
(1) Pantothenate => D-4'-Phosphopantothenate. ATP + Pantothenate <=> ADP + D-4'-Phosphopantothenate (R03018, EC 2.7.1.33). Catalysed by type I pantothenate kinase: Asd1617_04947.
(2) D-4'-Phosphopantothenate => (R)-4'-Phosphopantothenoyl-L-cysteine. CTP + D-4'-Phosphopantothenate + L-Cysteine <=> CMP + Diphosphate + (R)-4'-Phosphopantothenoyl-L-cysteine (R04231, EC 6.3.2.5). Catalysed by phosphopantothenoylcysteine decarboxylase / phosphopantothenate---cysteine ligase: Asd1617_05321.
(3) (R)-4'-Phosphopantothenoyl-L-cysteine => Pantetheine 4'-phosphate. (R)-4'-Phosphopantothenoyl-L-cysteine <=> Pantetheine 4'-phosphate + CO2 (R03269, EC 4.1.1.36). Catalysed by phosphopantothenoylcysteine decarboxylase / phosphopantothenate---cysteine ligase: Asd1617_05321.
(4) Pantetheine 4'-phosphate <=> Dephospho-CoA. ATP + Pantetheine 4'-phosphate <=> Diphosphate + Dephospho-CoA (R03035, EC 2.7.7.3). Catalysed by pantetheine-phosphate adenylyltransferase: Asd1617_05316.
(5) Dephospho-CoA => CoA. ATP + Dephospho-CoA <=> ADP + CoA (R00130, EC 2.7.1.24). Catalysed by dephospho-CoA kinase: Asd1617_00154.

## Further reactions
  Pantetheine 4'-phosphate <=> Dephospho-CoA. Dephospho-CoA + H2O <=> Pantetheine 4'-phosphate + AMP (R03036, EC 3.6.1.9). Catalysed by nucleoside triphosphate diphosphatase: Asd1617_04018.
  CoA + Apo-[acyl-carrier protein] => Acyl-carrier protein + Adenosine 3',5'-bisphosphate. CoA + Apo-[acyl-carrier protein] <=> Adenosine 3',5'-bisphosphate + Acyl-carrier protein (R01625, EC 2.7.8.7, 2.7.8.-). Catalysed by holo-[acyl-carrier protein] synthase: Asd1617_03778; 4'-phosphopantetheinyl transferase: Asd1617_04799.
  Acyl-carrier protein => Pantetheine 4'-phosphate + Apo-[acyl-carrier protein]. Acyl-carrier protein + H2O <=> Pantetheine 4'-phosphate + Apo-[acyl-carrier protein] (R01623, EC 3.1.4.14). Catalysed by acyl carrier protein phosphodiesterase: Asd1617_00410.
  Pyruvate => (S)-2-Acetolactate. (S)-2-Acetolactate + CO2 <=> 2 Pyruvate (R00226, EC 2.2.1.6). Catalysed by acetolactate synthase I/II/III large subunit: Asd1617_00128, Asd1617_05430, Asd1617_05211; acetolactate synthase I/III small subunit: Asd1617_00129, Asd1617_05429.
  (S)-2-Acetolactate => (R)-2,3-Dihydroxy-3-methylbutanoate. (R)-2,3-Dihydroxy-3-methylbutanoate + NADP+ <=> (S)-2-Acetolactate + NADPH + H+ (R04439, EC 1.1.1.86). Catalysed by ketol-acid reductoisomerase: Asd1617_05206.
  (R)-2,3-Dihydroxy-3-methylbutanoate => 3-Methyl-2-oxobutanoic acid. (R)-2,3-Dihydroxy-3-methylbutanoate <=> 3-Methyl-2-oxobutanoic acid + H2O (R04441, EC 4.2.1.9). Catalysed by dihydroxy-acid dehydratase: Asd1617_05209.
  5,6-Dihydrouracil <=> Uracil. 5,6-Dihydrouracil + NAD+ <=> Uracil + NADH + H+ (R00977, EC 1.3.1.1). Catalysed by dihydropyrimidine dehydrogenase (NAD+) subunit PreT: Asd1617_02894; dihydropyrimidine dehydrogenase (NAD+) subunit PreA: Asd1617_02891.
  Pantetheine => Pantetheine 4'-phosphate. ATP + Pantetheine <=> ADP + Pantetheine 4'-phosphate (R02971, EC 2.7.1.33). Catalysed by type I pantothenate kinase: Asd1617_04947.
  N-((R)-Pantothenoyl)-L-cysteine => (R)-4'-Phosphopantothenoyl-L-cysteine. ATP + N-((R)-Pantothenoyl)-L-cysteine <=> ADP + (R)-4'-Phosphopantothenoyl-L-cysteine (R04391, EC 2.7.1.33). Catalysed by type I pantothenate kinase: Asd1617_04947.

This pathway is Pantothenate and CoA biosynthesis - Shigella dysenteriae 1617 (serotype 1).
KEGG pathway sdz00770
Class: Metabolism > Metabolism of cofactors and vitamins

## Modules complete in this genome
  Valine/isoleucine biosynthesis, pyruvate => valine / 2-oxobutanoate => isoleucine (M00019)
  Pantothenate biosynthesis, valine/L-aspartate => pantothenate (M00119)
  Coenzyme A biosynthesis, pantothenate => CoA (M00120)
